Organism: Lactuca sativa
Source: MapMan bin assignment (PLAZA 5.0)

Genes assigned to this bin (11):
Lsat_1_v5_gn_1_8661, Lsat_1_v5_gn_1_98460, Lsat_1_v5_gn_2_62680, Lsat_1_v5_gn_3_95181, Lsat_1_v5_gn_4_183321, Lsat_1_v5_gn_6_105041, Lsat_1_v5_gn_6_56301, Lsat_1_v5_gn_7_76281, Lsat_1_v5_gn_9_75061, Lsat_1_v5_gn_9_77261, Lsat_1_v5_gn_9_81600

MapMan bin: Protein homeostasis > ubiquitin-proteasome system > ubiquitin-fold protein deconjugation > SUMO deconjugation > protease (SPF)
Identifier: 19.2.3.2.2
Parent bin: Protein homeostasis > ubiquitin-proteasome system > ubiquitin-fold protein deconjugation > SUMO deconjugation
